Folate Metabolism in Catelliglobosispora koreensis DSM 44566
Subsystem of EMBL GEMs Catelliglobosispora koreensis DSM 44566, a genome-scale metabolic model of Catelliglobosispora koreensis DSM 44566. It holds 13 reactions and 14 genes.
The model file names no subsystems; reactions are grouped by the subsystem or pathway that their identifiers have in BiGG, VMH, KEGG or MetaCyc, so a group may be only a fragment of its pathway.

- Glycolaldehyde + H2O + NAD+ → Glycolate + 2 H+ + NADH in the cytosol. Glycolaldehyde dehydrogenase (EC 1.2.1.21), encoded by WP_020521858.1 or WP_020524324.1 or WP_020525758.1.
- Glycine + NAD+ + 5,6,7,8-Tetrahydrofolate → CO2 + 5,10-Methylenetetrahydrofolate + NADH + Ammonium in the cytosol. Glycine Cleavage System (EC 2.1.2.10), encoded by WP_020524343.1.
- 5,10-Methylenetetrahydrofolate + NADP+ ⇌ 5,10-Methenyltetrahydrofolate + NADPH in the cytosol. Methylenetetrahydrofolate dehydrogenase (NADP) (EC 1.5.1.5), encoded by WP_020520355.1.
- H2O + 5,10-Methenyltetrahydrofolate ⇌ 10-Formyltetrahydrofolate + H+ in the cytosol. Methenyltetrahydrofolate cyclohydrolase (EC 3.5.4.9), encoded by WP_020520355.1.
- H2O + 5,10-Methenyltetrahydrofolate → 5-Formyltetrahydrofolate + H+ in the cytosol. Tetrahydrofolate aminomethyltransferase (EC 2.1.2.10), no gene assigned.
- 5-Formyltetrahydrofolate + H+ → H2O + 5,10-Methenyltetrahydrofolate in the cytosol. Aminomethyltransferase (EC 2.1.2.10), encoded by WP_020521371.1 or WP_020523786.1.
- 5-Formyltetrahydrofolate + ATP → ADP + 5,10-Methenyltetrahydrofolate + Phosphate in the cytosol. 5 formethyltetrahydrofolate cyclo ligase (EC 6.3.3.2), encoded by WP_026209205.1.
- 5,10-Methylenetetrahydrofolate + NAD+ → 5,10-Methenyltetrahydrofolate + NADH in the cytosol. Methylenetetrahydrofolate dehydrogenase  NAD (EC 1.5.1.15), encoded by WP_020519029.1 or WP_020520355.1.
- 2 H+ + 5,10-Methylenetetrahydrofolate + NADH → 5-Methyltetrahydrofolate + NAD+ in the cytosol. 5,10-methylenetetrahydrofolate reductase (NADH) (EC 1.5.1.20), encoded by WP_020521274.1.
- H+ + 5,10-Methylenetetrahydrofolate + NADH → 5-Methyltetrahydrofolate + NAD+ in the cytosol. 5,10-methylenetetrahydrofolate reductase (NADH) (EC 1.5.1.20), encoded by WP_020521274.1.
- 2 H+ + 5,10-Methylenetetrahydrofolate + NADPH → 5-Methyltetrahydrofolate + NADP+ in the cytosol. 5 10 methylenetetrahydrofolatereductase  NADPH (EC 1.5.1.20), encoded by WP_020521274.1 or WP_020521815.1.
- ATP + 2 Amino 4 hydroxy 6 hydroxymethyl 7 8 dihydropteridine → AMP + H+ + 2 Amino 4 hydroxy 6 hydroxymethyl 7 8 dihydropteridine diphosphate in the cytosol. 2-amino-4-hydroxy-6-hydroxymethyldihydropteridine diphosphokinase, encoded by WP_020523002.1.
- 4-Aminobenzoate + 2 Amino 4 hydroxy 6 hydroxymethyl 7 8 dihydropteridine diphosphate → Dihydropteroate + Diphosphate in the cytosol. Dihydropteroate synthase (EC 2.5.1.15), encoded by WP_020520034.1 or WP_083929593.1.

Genes: WP_020520034.1, WP_083929593.1, WP_020521371.1, WP_020523786.1, WP_026209205.1, WP_020521858.1, WP_020524324.1, WP_020525758.1, WP_020524343.1, WP_020523002.1, WP_020520355.1, WP_020519029.1, WP_020521274.1, WP_020521815.1